# Enterobacter chengduensis ECC-093

Carbohydrate-active enzymes of this genome, by CAZy family (locus or protein name [GenBank protein]).
Taxonomy ID: 2494701
Lineage: cellular organisms; Bacteria; Pseudomonadati; Pseudomonadota; Gammaproteobacteria; Enterobacterales; Enterobacteriaceae; Enterobacter; Enterobacter cloacae complex
Glycoside Hydrolases (GH) in 76 proteins; GlycosylTransferases (GT) in 46 proteins; Carbohydrate Esterases (CE) in 7 proteins; Auxiliary Activitys (AA) in 1 proteins; Carbohydrate-Binding Modules (CBM) in 12 proteins

GH1
  V1608_10395 [XJE37436.1]
  V1608_22960 (BglA) [XJE35312.1]
  V1608_20695 [XJE34915.1]
  V1608_21895 [XJE35135.1]
  V1608_03245 [XJE36141.1]
GH2
  V1608_08655 [XJE37121.1]
  V1608_20125 (LacZ) [XJE34827.1]
  V1608_15325 [XJE33940.1]
GH3
  V1608_12120 (NagZ) [XJE37854.1]
  V1608_13065 [XJE33527.1]
  V1608_19110 (BglX) [XJE34639.1]
GH4
  V1608_12875 [XJE33492.1]
  V1608_03095 [XJE36115.1]
  V1608_20900 [XJE34956.1]
GH5
  V1608_06180 [XJE36664.1]
  V1608_01590 [XJE35853.1]
GH8
  V1608_01720 [XJE37777.1]
  V1608_01675 (BcsZ) [XJE37775.1]
GH13
  V1608_05905 (TreC) [XJE36612.1]
  V1608_15055 (TreY) [XJE33891.1]
  V1608_17830 (AmyA) [XJE34408.1]
  V1608_16095 [XJE34083.1]
  V1608_14575 [XJE33801.1]
  V1608_03830 [XJE36252.1]
GH18
  V1608_12715 [XJE33460.1]
GH18+CBM5+CBM5
  V1608_10755 [XJE37506.1]
GH19+CBM73
  V1608_10765 [XJE37508.1]
GH20
  V1608_05925 [XJE36615.1]
GH23
  V1608_16975 (EmtA) [XJE34250.1]
  V1608_10760 (IagB) [XJE37507.1]
  V1608_23245 (MltC) [XJE37948.1]
  V1608_06730 (SltY) [XJE36768.1]
  V1608_21035 (MltF) [XJE34983.1]
  V1608_12350 [XJE37855.1]
GH23+CBM50+CBM50
  V1608_07805 (MltD) [XJE36962.1]
GH24
  V1608_23830 [XJE35466.1]
  V1608_07320 [XJE36878.1]
  V1608_01610 (fragment) [XJE35857.1]
  V1608_19535 [XJE37915.1]
GH29+GH144+GHnc
  V1608_24195 [XJE35533.1]
GH31
  V1608_10420 [XJE37441.1]
  V1608_02655 [XJE36036.1]
  V1608_03375 (YicI) [XJE36165.1]
GH32
  V1608_15380 [XJE33950.1]
  V1608_19000 [XJE34618.1]
GH33
  V1608_14800 [XJE33844.1]
GH36
  V1608_02505 [XJE36006.1]
GH37
  V1608_16955 [XJE34246.1]
  V1608_01595 [XJE35854.1]
GH42
  V1608_11520 [XJE37650.1]
GH43
  V1608_07255 [XJE36867.1]
GH53
  V1608_11515 [XJE37649.1]
GH65
  V1608_16060 [XJE34076.1]
GH73
  V1608_03835 [XJE36253.1]
  V1608_11985 (FlgJ) [XJE37735.1]
  V1608_16755 (fragment) [XJE34207.1]
  V1608_16760 (TssI) (fragment) [XJE34208.1]
GH77
  V1608_01240 (MalQ) [XJE35786.1]
GH88
  V1608_11380 [XJE37626.1]
GH102
  V1608_22280 (MltA) [XJE35207.1]
GH103
  V1608_21815 (MltB) [XJE35119.1]
GH105
  V1608_17485 [XJE34345.1]
GH127
  V1608_03760 [XJE36238.1]
GH154
  V1608_11370 [XJE37624.1]
GH186
  V1608_14635 [XJE33811.1]
  V1608_11830 (MdoG) [XJE37704.1]
GHnc
  V1608_03125 [XJE36121.1]
  V1608_18335 [XJE34497.1]
GT2
  V1608_23340 (PgaC) [XJE35377.1]
  V1608_18605 [XJE34544.1]
  V1608_18610 [XJE34545.1]
  V1608_18730 (WcaE) [XJE34568.1]
  V1608_11835 (MdoH) [XJE37705.1]
  V1608_18750 (WcaA) [XJE34571.1]
  V1608_03620 [XJE36212.1]
  V1608_01685 (BcsA) [XJE35870.1]
  V1608_03575 [XJE36204.1]
  V1608_03535 [XJE36196.1]
  V1608_13745 [XJE33647.1]
  V1608_03545 [XJE36198.1]
  V1608_01365 (ArnC) [XJE37772.1]
GT2+GT4
  V1608_17800 [XJE34402.1]
GT4
  V1608_03555 [XJE36200.1]
  V1608_18705 (WcaI) [XJE34563.1]
  V1608_17700 [XJE34385.1]
  V1608_18675 (WcaL) [XJE34557.1]
  V1608_03550 [XJE36199.1]
GT5
  V1608_01280 (GlgA) [XJE37771.1]
GT9
  V1608_03560 (RfaQ) [XJE36201.1]
  V1608_03615 [XJE36211.1]
  V1608_03585 (RfaC) [XJE36206.1]
  V1608_15850 [XJE34038.1]
  V1608_03590 (RfaF) [XJE36207.1]
GT19
  V1608_07655 (LpxB) [XJE36940.1]
GT20
  V1608_17605 (OtsA) [XJE34369.1]
GT26
  V1608_02010 (WecG) [XJE35918.1]
GT28
  V1608_07155 (MurG) [XJE36848.1]
GT30
  V1608_03540 (WaaA) [XJE36197.1]
GT35
  V1608_01245 (MalP) [XJE35787.1]
  V1608_01275 (GlgP) [XJE35793.1]
GT51
  V1608_01145 (MrcA) [XJE35767.1]
  V1608_07480 (MrcB) [XJE36907.1]
  V1608_20885 (PbpC) [XJE34953.1]
  V1608_00300 (MtgA) [XJE35613.1]
GT56
  V1608_02020 [XJE35920.1]
GT83
  V1608_01350 (ArnT) [XJE35807.1]
GT119
  V1608_09600 (MrdB) [XJE37299.1]
  V1608_07150 (FtsW) [XJE36847.1]
GT120
  V1608_02015 (WzyE) [XJE35919.1]
GT121
  V1608_03570 [XJE36203.1]
GT131
  V1608_18615 [XJE34546.1]
GTnc
  V1608_17795 [XJE34401.1]
  V1608_18740 (WcaC) [XJE34569.1]
CE4
  V1608_11435 (PuuE) [XJE37849.1]
CE4+GH153
  V1608_23335 (PgaB) [XJE35376.1]
CE8
  V1608_10105 [XJE37380.1]
CE9
  V1608_09750 (NagA) [XJE37319.1]
CE11
  V1608_07185 (LpxC) [XJE36854.1]
  V1608_05210 (LpxC) [XJE36488.1]
CEnc
  V1608_12880 (ChbG) [XJE33493.1]
AA10+CBM73
  V1608_05930 (GbpA) [XJE36616.1]
CBM34+GH13
  V1608_08335 (MalZ) [XJE37058.1]
CBM48+GH13
  V1608_01295 (GlgB) [XJE35796.1]
  V1608_15050 (GlgX) [XJE33890.1]
  V1608_15060 (TreZ) [XJE33892.1]
  V1608_01290 (GlgX) [XJE35795.1]
CBM50
  V1608_22890 (ActS) [XJE35299.1]
  V1608_22035 (NlpD) [XJE35161.1]
  V1608_17310 (MepM) [XJE34313.1]